Hydrolases: acting on ester bonds (EC 3.1) in the metabolic network rhea_ARCFU of Archaeoglobus fulgidus (strain ATCC 49558 / DSM 4304 / JCM 9628 / NBRC 100126 / VC-16)

- phosphoglycolate phosphatase: 2-phosphoglycolate + H2O <=> glycolate + phosphate [generic compartment 1]. Genes: AF_RS02255. EC 3.1.3.18
- inositol-phosphate phosphatase: myo-inositol + phosphate <=> a myo-inositol phosphate + H2O [generic compartment 1]. Genes: suhB. EC 3.1.3.25
- RNA 2',3'-cyclic 3'-phosphodiesterase: a 3'-end 2',3'-cyclophospho-ribonucleotide-RNA + H2O <=> a 3'-end 2'-phospho-ribonucleotide-RNA [generic compartment 1]. Genes: thpR. EC 3.1.4.58
- D-aminoacyl-tRNA deacylase: a tRNA + a D-alpha-amino acid <=> a D-aminoacyl-tRNA + H2O [generic compartment 1]. Genes: AF_RS03185. EC 3.1.1.96
- protein-glutamate methylesterase: L-glutamyl-[protein] + methanol <=> [protein]-L-glutamate 5-O-methyl ester + H2O [generic compartment 1]. Genes: cheB. EC 3.1.1.61
- D-aminoacyl-tRNA deacylase: glycyl-tRNA(Ala) + H2O <=> tRNA(Ala) + glycine [generic compartment 1]. Genes: AF_RS03185. EC 3.1.1.96
- peptidyl-tRNA hydrolase: a tRNA + an N-acyl-L-amino acid <=> an N-acyl-L-alpha-aminoacyl-tRNA + H2O [generic compartment 1]. Genes: pth2. EC 3.1.1.29
- phosphoserine phosphatase: O-phospho-D-serine + H2O <=> D-serine + phosphate [generic compartment 1]. Genes: serB. EC 3.1.3.3
- 5'-nucleotidase: a ribonucleoside + phosphate <=> a ribonucleoside 5'-phosphate + H2O [generic compartment 1]. Genes: surE. EC 3.1.3.5
- fructose-bisphosphatase: beta-D-fructose 6-phosphate + phosphate <=> beta-D-fructose 1,6-bisphosphate + H2O [generic compartment 1]. Genes: suhB. EC 3.1.3.11
- phosphoserine phosphatase: O-phospho-L-serine + H2O <=> L-serine + phosphate [generic compartment 1]. Genes: serB. EC 3.1.3.3
